# Biosynthesis of various plant secondary metabolites - Pseudoalteromonas nigrifaciens
KEGG pathway png00999
Organism: Pseudoalteromonas nigrifaciens (Prokaryotes > Bacteria > other Gammaproteobacteria > Pseudoalteromonas)
Derived from the reference map by orthology, which does not show that the pathway is active here.
Class: Metabolism > Biosynthesis of other secondary metabolites

[Reactions]
- L-Methionine => S-Adenosyl-L-methionine. Orthophosphate + Diphosphate + S-Adenosyl-L-methionine <=> ATP + L-Methionine + H2O (R00177, EC 2.5.1.6). Catalysed by S-adenosylmethionine synthetase: metK (PNIG_a0804).
- 3-Dehydroshikimate => 3,5-Dehydroshikimate. 3-Dehydroshikimate + NADP+ <=> 3,5-Dehydroshikimate + NADPH + H+ (R12885, EC 1.1.1.25). Catalysed by shikimate dehydrogenase: aroE (PNIG_a0040).
